Benzoate degradation II (PW248105)

Organism: Aromatoleum aromaticum
Category: Metabolic

Summary
Benzoate, an environmental pollutant, is utilized by bacteria such as Aromatoleum aromaticum to yield energy and carbon. While the precise transport mechanisms remain under research, it is proposed that benzoate is transported across the cell membrane passively or actively via transport proteins such as permeases and porins. Benzoate is then converted to benzoyl-CoA by benzoate-CoA ligase. Benzoyl-CoA is then used for phenylalanine metabolism and processes e.g., biosynthesis of alkaloids

Compounds and other labels in the diagram
(3S)-3-Hydroxyadipyl-CoA; 3-Oxoadipic acid; 3-Oxoadipyl-CoA; 5-Carboxy-2-pentenoyl-CoA; Adenosine monophosphate; Adenosine triphosphate; Benzoyl-CoA; Coenzyme A; diphosphate; Fatty acid; Formic acid; Hydrogen Ion; NAD; NADH; NADP; NADPH; Oxygen; Succinic acid; Succinyl-CoA; Water

Reactions among these elements
1. Water + 5-Carboxy-2-pentenoyl-CoA => (3S)-3-Hydroxyadipyl-CoA; enzyme: enoyl-CoA hydratase